Phosphatidylinositol phosphate biosynthesis in Streptomyces xinghaiensis

Class: Phospholipid metabolism. Proteins placed by automatic annotation (unreviewed entries).

Member. Genes: SFRA_011175 (A0A3R7I984)
  1,2-di-(9Z-octadecenoyl)-sn-glycero-3-cytidine-5'-diphosphate + 1D-myo-inositol 3-phosphate = 1,2-di-(9Z-octadecenoyl)-sn-glycero-3-phospho-(1D-myo-inositol-3-phosphate) + CMP + H(+) [RHEA:61216]
  a CDP-1,2-diacyl-sn-glycerol + 1D-myo-inositol 3-phosphate = a 1,2-diacyl-sn-glycero-3-phospho-(1D-myo-inositol-3-phosphate) + CMP + H(+) [RHEA:60504]
